Organism: Homo sapiens
Evidence: text mining, prediction, high-throughput screens or automatic expansion of pathway diagrams; not curated as such by hand

Text-mined or predicted regulation:
TP53 (Cellular tumor antigen p53) induces transcription of [this gene product] [ExTRI; PMID 22926524]
Transcription factors without a cited paper, each regulates transcription of [this gene product]: ASCL1, CEBPD, CTCFL, ELF1, ETS1, ETV1, ETV4, FLI1, FOXP2, GABPA, HNF4G, HSF1, KDM5B, KLF9, LYL1, MAX, MAZ, MBD2, MBD3, MNT, MXI1, MYC, MYCN, NR2F1, NR2F6, POU5F1, PRDM14, SNAI2, SREBF2, TBP, TCF12, TFAP2A, THAP1, TP63, TWIST1, USF1, ZFX, ZHX1 [ReMap, DoRothEA confidence D]; CEBPA, CTCF, E2F1, EGR1, ESR1, FOS, FOXA1, GATA2, GATA3, HNF4A, STAT1 [PAZAR, DoRothEA confidence D]; E2F6, RXRA, ZBTB7A [ARACNe-GTEx, ReMap, DoRothEA confidence C]; TFAP2C, ZNF263 [PAZAR, ReMap, DoRothEA confidence B]

Target: NACC2
Identifier: Q96BF6
Protein name: Nucleus accumbens-associated protein 2